Pathway: Bacterial chemotaxis - Hydrogenimonas thermophila
KEGG pathway htm02030
Organism: Hydrogenimonas thermophila (Prokaryotes > Bacteria > Campylobacterota > Hydrogenimonas)
Projected from a reference pathway through KEGG orthologs, so not all of it need apply to this organism.
Class: Cellular Processes > Cell motility

Chemotaxis is the process by which cells sense chemical gradients in their environment and then move towards more favorable conditions. In chemotaxis, events at the receptors control autophosphorylation of the CheA histidine kinase, and the phosphohistidine is the substrate for the response regulator CheY, which catalyzes the transfer of the phosphoryl group to a conserved aspartate. The resulting CheY-P can interact with the switch mechanism in the motor. This interaction causes a change in behavior, such as in direction or speed of rotation of flagella.

Interactions and regulation (reference wiring, genes placed by orthology):
- RZR91_03485 [cheA]/RZR91_03965 [cheA]/RZR91_09850 [cheA] activates RZR91_03185 [cheY], RZR91_04025 [cheB]/RZR91_04110 [cheB] and RZR91_03480 [cheV] group (RZR91_03480 [cheV], RZR91_04010 [cheV], RZR91_04240 [cheV], RZR91_09840 [cheV]) by phosphorylation.
- RZR91_04025 [cheB]/RZR91_04110 [cheB] activates and inhibits RZR91_01030 [mcp] group (RZR91_01030 [mcp], RZR91_03005 [mcp], RZR91_04100 [mcp], RZR91_04105 [mcp], RZR91_05355 [mcp], RZR91_08880 [mcp], RZR91_08905 [mcp], RZR91_09295 [mcp], RZR91_09845 [mcp], RZR91_11915 [mcp], RZR91_12520 [mcp]) by demethylation.
- RZR91_01030 [mcp] group activates the complex of RZR91_03490 [cheW]/RZR91_04005 [cheW]/RZR91_09855 [cheW] + RZR91_03485 [cheA]/RZR91_03965 [cheA]/RZR91_09850 [cheA].
- RZR91_03185 [cheY] acts indirectly on the complex of fliY/fliN + fliM + fliG.
- The complex of fliY/fliN + fliM + fliG acts indirectly on the complex of RZR91_05485 [motA] + RZR91_05490 [motB].
- RZR91_04015 [cheR]/RZR91_04115 [cheR] activates and inhibits RZR91_01030 [mcp] group by methylation.
- fliY/fliN inhibits RZR91_03185 [cheY] by dephosphorylation.

Genes:
- RZR91_01030: methyl-accepting chemotaxis protein [K03406]
- RZR91_03005: methyl-accepting chemotaxis protein [K03406]
- RZR91_04100: cache domain-containing protein [K03406]
- RZR91_04105: methyl-accepting chemotaxis protein [K03406]
- RZR91_05355: methyl-accepting chemotaxis protein [K03406]
- RZR91_08880: methyl-accepting chemotaxis protein [K03406]
- RZR91_08905: methyl-accepting chemotaxis protein [K03406]
- RZR91_09295: methyl-accepting chemotaxis protein [K03406]
- RZR91_09845: methyl-accepting chemotaxis protein [K03406]
- RZR91_11915: methyl-accepting chemotaxis protein [K03406]
- RZR91_12520: methyl-accepting chemotaxis protein [K03406]
- RZR91_03485: response regulator [K03407; EC 2.7.13.3]
- RZR91_03965: chemotaxis protein CheA [K03407; EC 2.7.13.3]
- RZR91_09850: chemotaxis protein CheA [K03407; EC 2.7.13.3]
- RZR91_03490: chemotaxis protein CheW [K03408]
- RZR91_04005: chemotaxis protein CheW [K03408]
- RZR91_09855: chemotaxis protein CheW [K03408]
- RZR91_03185: chemotaxis response regulator CheY [K03413]
- RZR91_04025: chemotaxis response regulator protein-glutamate methylesterase [K03412; EC 3.1.1.61, 3.5.1.44]
- RZR91_04110: chemotaxis protein CheB [K03412; EC 3.1.1.61, 3.5.1.44]
- RZR91_03480: chemotaxis protein [K03415]
- RZR91_04010: response regulator [K03415]
- RZR91_04240: chemotaxis protein [K03415]
- RZR91_09840: chemotaxis protein CheV [K03415]
- RZR91_04015: protein-glutamate O-methyltransferase CheR [K00575; EC 2.1.1.80]
- RZR91_04115: CheR family methyltransferase [K00575; EC 2.1.1.80]
- fliG (RZR91_02170): flagellar motor switch protein FliG [K02410]
- fliM (RZR91_02485): flagellar motor switch protein FliM [K02416]
- fliY (RZR91_02490): flagellar motor switch protein FliY [K02417]
- fliN (RZR91_04895): flagellar motor switch protein FliN [K02417]
- RZR91_05485: motility protein A [K02556]
- RZR91_05490: flagellar motor protein MotB [K02557]
